Organism: Desulfuribacillus alkaliarsenatis. Proteins placed by automatic annotation (unreviewed entries).

Sub-pathway: FAD from FMN
Step 1 of 1: FAD synthase (EC 2.7.7.2); riboflavin kinase (EC 2.7.1.26). Genes: BHF68_03020 (A0A1E5G644)
  FMN + ATP + H(+) = FAD + diphosphate [RHEA:17237]
  riboflavin + ATP = FMN + ADP + H(+) [RHEA:14357]

Pathway: FAD biosynthesis (cofactor biosynthesis) in Desulfuribacillus alkaliarsenatis.
